DTTP biosynthesis in Povalibacter uvarum

Class: Pyrimidine metabolism. Proteins placed by automatic annotation (unreviewed entries).

Member: thymidylate synthase (EC 2.1.1.45). Genes: thyA (HNQ60_003238, A0A841HML9)
  dUMP + (6R)-5,10-methylene-5,6,7,8-tetrahydrofolate = 7,8-dihydrofolate + dTMP [RHEA:12104]
